D-alanine biosynthesis in Shimia isoporae

Class: Amino-acid biosynthesis. Proteins placed by automatic annotation (unreviewed entries).

Sub-pathway: D-alanine from L-alanine
Step 1 of 1: alanine racemase (EC 5.1.1.1). Genes: BXY66_1869 (A0A4R1NN81)
  L-alanine = D-alanine [RHEA:20249]
